Organism: Drosophila melanogaster

Inferred computationally, by protein orthology, from the curated human pathway; names of forms and residue numbers follow that pathway's proteins.

Steps (the source gives no order):

Step 1: BRWD1 binds AcK(9,14,18,79)-p(S10,T11)-histone H3
Reaction: BRWD3(1-2320) + phospho-His3:CG33845 {N6-acetyl-L-lysine at 10, N6-acetyl-L-lysine at 15, O-phospho-L-serine at 11} => BRWD1:AcK(9,14,18,79)-p(S10,T11)-histone H3
Location: nucleoplasm
Where:
  BRWD1:AcK(9,14,18,79)-p(S10,T11)-histone H3 = complex of BRWD3(1-2320), phospho-His3:CG33845 {N6-acetyl-L-lysine at 10, N6-acetyl-L-lysine at 15, O-phospho-L-serine at 11}
Evidence (PubMed): 26301565, 22464331

Step 2: JAK3 binds JAK3 inhibitors
Reaction: JAK3 (hop) + JAK3 inhibitors => JAK3:JAK3 inhibitors
Location: cytosol
Where:
  JAK3 inhibitors = any of LY3009104, ACP-196, INC424, CP-690550, ibrutinib
  LY3009104 = baricitinib [Guide to Pharmacology:7792]
  ACP-196 = acalabrutinib [Guide to Pharmacology:8912]
  INC424 = ruxolitinib [Guide to Pharmacology:5688]
  CP-690550 = tofacitinib [Guide to Pharmacology:5677]
  ibrutinib = ibrutinib [Guide to Pharmacology:6912]
  JAK3:JAK3 inhibitors = complex of JAK3 (hop), JAK3 inhibitors
Evidence (PubMed): 29139090, 24417533, 21105711, 31918398, 14593182, 32032529, 32278797

Step 3: BRWD1 binds SMARCA4
Reaction: BRWD3(1-2320) + SMARCA4 (brm) => BRWD1:SMARCA4
Location: nucleoplasm
Where:
  BRWD1:SMARCA4 = complex of BRWD3(1-2320), SMARCA4 (brm)
Evidence (PubMed): 22427636, 12889071, 25985234, 26301565

Members (4): BRWD3, His3, brm, hop

These steps make up the pathway: Interleukin-7 signaling
Reactome R-DME-1266695; GO: interleukin-7-mediated signaling pathway (GO:0038111)

Part of: Signaling by Interleukins

Evidence (PubMed): 17023582, 15996891, 9590172, 10367898, 11207251, 8709637, 17768066, 8921960, 15226449, 17325202, 11023514, 19299724, 7481769, 7489741, 16628013, 16492801, 15928203, 10899029